A KEGG organism pathway
Organism: Mycobacterium paraintracellulare (Prokaryotes > Bacteria > Actinomycetota > Mycobacterium)
Projected from a reference pathway through KEGG orthologs, so not all of it need apply to this organism.

[Genes]
OCQ_45100: DNA-directed RNA polymerase subunit beta [K03043; EC 2.7.7.6]
OCQ_45090: DNA-directed RNA polymerase subunit beta [K03046; EC 2.7.7.6]
OCQ_44000: DNA-directed RNA polymerase subunit alpha [K03040; EC 2.7.7.6]
OCQ_33430: DNA-directed RNA polymerase subunit omega [K03060; EC 2.7.7.6]

This pathway is RNA polymerase - Mycobacterium paraintracellulare.
KEGG pathway mir03020
Class: Genetic Information Processing > Transcription
